Polypeptide chain elongation in Paraplanobispora siamensis

Class: Protein biosynthesis. Proteins placed by automatic annotation (unreviewed entries).

Other members. Genes: efp (Psi01_73570, A0A8J3SM20)
